# Cell wall organisation > Casparian strip formation > regulatory protein (ESB1)

Organism: Aquilegia oxysepala
Source: MapMan bin assignment (PLAZA 5.0)

Genes assigned to this bin (2):
- Aqoxy4G03057
- Aqoxy4G03058

Identifier: 21.10.2
Parent bin: Cell wall organisation > Casparian strip formation
